EMBL GEMs Salibacterium qingdaonense CGMCC 1 6134: Folate Metabolism
Organism: Salibacterium qingdaonense CGMCC 1 6134
10 reactions and 12 genes.
The model file names no subsystems; reactions are grouped by the subsystem or pathway that their identifiers have in BiGG, VMH, KEGG or MetaCyc, so a group may be only a fragment of its pathway.

1. Alkaline phosphatase  Dihydroneopterin (AKP1), EC 3.1.3.1
   2-Amino-4-hydroxy-6-(erythro-1,2,3-trihydroxypropyl)dihydropteridine triphosphate + 3 H2O → Dihydroneopterin + 2 H+ + 3 Phosphate  (cytosol)
   Genes: WP_090925138.1

2. Dihydrofolate reductase (DHFOR2)
   7,8-Dihydrofolate + NADP+ ⇌ NADPH + Folate  (cytosol)
   Genes: WP_090926750.1

3. Glycolaldehyde dehydrogenase (GCALDD), EC 1.2.1.21
   Glycolaldehyde + H2O + NAD+ → Glycolate + 2 H+ + NADH  (cytosol)
   Genes: WP_090925384.1 or WP_090926230.1 or WP_090927695.1 or WP_090928467.1

4. 2-amino-4-hydroxy-6-hydroxymethyldihydropteridine diphosphokinase (HPPK)
   ATP + 2 Amino 4 hydroxy 6 hydroxymethyl 7 8 dihydropteridine → AMP + H+ + 2 Amino 4 hydroxy 6 hydroxymethyl 7 8 dihydropteridine diphosphate  (cytosol)
   Genes: WP_090928147.1

5. Dihydropteroate synthase (FOLD3), EC 2.5.1.15
   4-Aminobenzoate + 2 Amino 4 hydroxy 6 hydroxymethyl 7 8 dihydropteridine diphosphate → Dihydropteroate + Diphosphate  (cytosol)
   Genes: WP_090928151.1

6. Methylenetetrahydrofolate dehydrogenase (NADP) (MTHFD), EC 1.5.1.5
   5,10-Methylenetetrahydrofolate + NADP+ ⇌ 5,10-Methenyltetrahydrofolate + NADPH  (cytosol)
   Genes: WP_090925824.1

7. Methenyltetrahydrofolate cyclohydrolase (MTHFC), EC 3.5.4.9
   H2O + 5,10-Methenyltetrahydrofolate ⇌ 10-Formyltetrahydrofolate + H+  (cytosol)
   Genes: WP_090925824.1

8. Formyltetrahydrofolate deformylase (FTHFD), EC 3.5.1.10
   10-Formyltetrahydrofolate + H2O → Formate + H+ + 5,6,7,8-Tetrahydrofolate  (cytosol)
   Genes: WP_090927169.1

9. Methylenetetrahydrofolate dehydrogenase  NAD (MTHFD2i), EC 1.5.1.15
   5,10-Methylenetetrahydrofolate + NAD+ → 5,10-Methenyltetrahydrofolate + NADH  (cytosol)
   Genes: WP_090926061.1

10. 5 10 methylenetetrahydrofolatereductase  NADPH (MTHFR3), EC 1.5.1.20
   2 H+ + 5,10-Methylenetetrahydrofolate + NADPH → 5-Methyltetrahydrofolate + NADP+  (cytosol)
   Genes: WP_090926818.1